Fatty acids biosynthesis in Thiothrix subterranea Ku-5

Genome GCF_016772315.1 (Gammaproteobacteria); 14 of 15 orthologous groups present.

- AccA, Acetyl-CoA carboxylase alpha subunit (COG0825; EC 6.4.1.2): HMY34_RS02535 (WP_202717753.1, 317 aa)
  hydrogencarbonate + acetyl-CoA + ATP = malonyl-CoA + ADP + phosphate + H(+)
- AccB, Biotin carboxyl carrier protein (COG0511): HMY34_RS19225 (WP_202719264.1, 153 aa)
- AccC, Biotin carboxylase (COG0439; EC 6.3.4.14): HMY34_RS00895 (WP_202717294.1, 337 aa), HMY34_RS06105 (WP_202718394.1, 290 aa), HMY34_RS19220 (WP_202717016.1, 448 aa)
  N(6)-biotinyl-L-lysyl-[protein] + hydrogencarbonate + ATP = N(6)-carboxybiotinyl-L-lysyl-[protein] + ADP + phosphate + H(+)
- AccD, Acetyl-CoA carboxylase beta subunit (COG0777; EC 6.4.1.2): HMY34_RS04440 (WP_202718100.1, 298 aa)
  hydrogencarbonate + acetyl-CoA + ATP = malonyl-CoA + ADP + phosphate + H(+)
- FabD, Malonyl CoA-acyl carrier protein transacylase (COG0331; EC 2.3.1.39): HMY34_RS19775 (WP_202717117.1, 315 aa)
  holo-[ACP] + malonyl-CoA = malonyl-[ACP] + CoA
- FabH, 3-oxoacyl-[acyl-carrier-protein] synthase III (COG0332; EC 2.3.1.41;EC 2.3.1.180): HMY34_RS18970 (WP_202719260.1, 321 aa)
  a fatty acyl-[ACP] + malonyl-[ACP] + H(+) = a 3-oxoacyl-[ACP] + holo-[ACP] + CO2; malonyl-[ACP] + acetyl-CoA + H(+) = 3-oxobutanoyl-[ACP] + CO2 + CoA
- FabG, 3-oxoacyl-[acyl-carrier-protein] reductase (COG1028; EC 1.1.1.100): HMY34_RS00205 (WP_202717165.1, 244 aa), HMY34_RS06130 (WP_202718399.1, 242 aa), HMY34_RS10120 (WP_202715372.1, 232 aa), HMY34_RS11850 (WP_202715696.1, 393 aa), HMY34_RS14560 (WP_202716173.1, 247 aa), HMY34_RS16550 (WP_202716539.1, 266 aa), HMY34_RS19770 (WP_228287932.1, 251 aa)
  a (3R)-hydroxyacyl-[ACP] + NADP(+) = a 3-oxoacyl-[ACP] + NADPH + H(+)
- FabA, 3-hydroxymyristoyl/3-hydroxydecanoyl-[acyl carrier protein] dehydratase (COG0764; EC 4.2.1.59): HMY34_RS09160 (WP_202718937.1, 171 aa), HMY34_RS16060 (WP_202716450.1, 150 aa)
  a (3R)-hydroxyacyl-[ACP] = a (2E)-enoyl-[ACP] + H2O
- FabI, Enoyl-[acyl-carrier-protein] reductase (COG0623; EC 1.3.1.9): HMY34_RS14605 (WP_202716182.1, 263 aa)
  a 2,3-saturated acyl-[ACP] + NAD(+) = a (2E)-enoyl-[ACP] + NADH + H(+)
- FabB, 3-oxoacyl-[acyl-carrier-protein] synthase (COG0304; EC 2.3.1.41): HMY34_RS19760 (WP_202717116.1, 414 aa)
  a fatty acyl-[ACP] + malonyl-[ACP] + H(+) = a 3-oxoacyl-[ACP] + holo-[ACP] + CO2
- PaaJ, Acetyl-CoA acetyltransferase (COG0183; EC 2.3.1.9): HMY34_RS06125 (WP_202718398.1, 394 aa), HMY34_RS07220 (WP_202718585.1, 375 aa)
  2 acetyl-CoA = acetoacetyl-CoA + CoA
- FadB, 3-hydroxyacyl-CoA dehydrogenase (COG1250; EC 1.1.1.35): HMY34_RS07225 (WP_202718586.1, 763 aa)
  a (3S)-3-hydroxyacyl-CoA + NAD(+) = a 3-oxoacyl-CoA + NADH + H(+)
- CaiD, Enoyl-CoA hydratase/carnithine racemase (COG1024; EC 4.2.1.17;EC 4.2.1.149): HMY34_RS07225 (WP_202718586.1, 763 aa)
  (1) a 4-saturated-(3S)-3-hydroxyacyl-CoA = a (3E)-enoyl-CoA + H2O. (2) a (3S)-3-hydroxyacyl-CoA = a (2E)-enoyl-CoA + H2O; (R)-carnitinyl-CoA = crotonobetainyl-CoA + H2O
- AcpP, Acyl carrier protein (COG0236): HMY34_RS19765 (WP_093066552.1, 79 aa)
Not found in this genome: CaiA (COG1960)
